Inositol phosphate metabolism in Pyrobaculum sp. 1860
Subsystem of Path2Models BMID000000141866, a genome-scale metabolic model of Pyrobaculum sp. 1860. It holds 7 reactions and 5 genes.
The model assigns no subsystems; reactions are grouped by the KEGG pathway of their KEGG reaction, so a group may be only a fragment of its pathway. Arrows are two-way because the pipeline did not curate directions.

1. D-glyceraldehyde-3-phosphate aldose-ketose-isomerase (MNXR5115_i), EC 5.3.1.1
   glycerone phosphate <-> D-glyceraldehyde 3-phosphate  (intracellular)
   Genes: tpiA [P186_2792]
   KEGG R01015

2. 1D-myo-inositol-3-phosphate lyase (isomerizing) (MNXR60386_i), EC 5.5.1.4
   beta-D-glucose 6-phosphate(2-) <-> 1D-myo-inositol 3-phosphate(2-)  (intracellular)
   Genes: P186_RS00405 [P186_0085]
   KEGG R07324

3. 1D-myo-Inositol 3-phosphate phosphohydrolase (MNXR3546_i), EC 3.1.3.25
   H2O + 1D-myo-inositol 3-phosphate(2-) <-> myo-inositol + phosphate  (intracellular)
   Genes: P186_RS06830 [P186_1466] or P186_RS08860 [P186_1896]
   KEGG R01187

4. 1D-myo-Inositol 4-phosphate phosphohydrolase (MNXR3547_i), EC 3.1.3.25
   H2O + 1D-myo-inositol 4-phosphate(2-) <-> myo-inositol + phosphate  (intracellular)
   Genes: P186_RS06830 [P186_1466] or P186_RS08860 [P186_1896]
   KEGG R01186

5. 1D-myo-Inositol 1-phosphate phosphohydrolase (MNXR3542_i), EC 3.1.3.25
   H2O + 1D-myo-inositol 1-phosphate(2-) <-> myo-inositol + phosphate  (intracellular)
   Genes: P186_RS06830 [P186_1466] or P186_RS08860 [P186_1896]
   KEGG R01185

6. 3-Oxopropanoate:NAD+ oxidoreductase (decarboxylating, CoA-acetylating) (MNXR3607_i), EC 1.2.1.-, 1.2.1.18, 1.2.1.27
   CoA + 3-oxopropanoate + NAD(+) <-> NADH(2-) + CO(2) + acetyl-CoA(4-)  (intracellular)
   Genes: P186_RS08885 [P186_1901]
   KEGG R00705

7. 3-Oxopropanoate:NADP+ oxidoreductase (decarboxylating, CoA-acetylating) (MNXR5704_i), EC 1.2.1.-, 1.2.1.18
   CO(2) + acetyl-CoA(4-) + NADPH <-> CoA + 3-oxopropanoate + NADP(+)  (intracellular)
   Genes: P186_RS08885 [P186_1901]
   KEGG R00706